Organism: Strongyloides venezuelensis. Proteins placed by automatic annotation (unreviewed entries).

Member: cytochrome-c oxidase (EC 7.1.1.9). Genes: A0A0K0FWX0, A0A0K0G654
  4 Fe(II)-[cytochrome c] + O2 + 8 H(+)(in) = 4 Fe(III)-[cytochrome c] + 2 H2O + 4 H(+)(out) [RHEA:11436]
Other members. Genes: A0A0K0F620, A0A0K0F8S7, A0A0K0G296

Pathway: oxidative phosphorylation (energy metabolism) in Strongyloides venezuelensis.
